inosine-5'-phosphate biosynthesis II

Organism: Humulus lupulus
Source: HopCyc enzyme list, placed on PMN pathways by enzyme name (computationally predicted pathway/genome database)

Steps:
1. 5-amino-1-(5-phospho-β-D-ribosyl)imidazole + CO2 <=> 2 H+ + 5-amino-1-(5-phospho-D-ribosyl)imidazole-4-carboxylate (EC 4.1.1.21; AIRCARBOXY-RXN)
   enzyme: phosphoribosylaminoimidazole carboxylase, encoded by 010199F.G2, 000115F.G40
2. ATP + 5-amino-1-(5-phospho-D-ribosyl)imidazole-4-carboxylate + L-aspartate => H+ + ADP + phosphate + 5'-phosphoribosyl-4-(N-succinocarboxamide)-5-aminoimidazole (EC 6.3.2.6; SAICARSYN-RXN)
   enzyme: phosphoribosylaminoimidazole-succinocarboxamide synthase, encoded by 003640F.G11, 002618F.G1
3. 5'-phosphoribosyl-4-(N-succinocarboxamide)-5-aminoimidazole => fumarate + 5-amino-1-(5-phospho-D-ribosyl)imidazole-4-carboxamide (EC 4.3.2.2; AICARSYN-RXN)
   enzyme: 5'-phosphoribosyl-4-(N-succinocarboxamide)-5-aminoimidazole lyase, encoded by 000848F.G16, 000645F.G21
4. an N10-formyltetrahydrofolate + 5-amino-1-(5-phospho-D-ribosyl)imidazole-4-carboxamide => a tetrahydrofolate + 5-formamido-1-(5-phospho-D-ribosyl)-imidazole-4-carboxamide (EC 2.1.2.3; AICARTRANSFORM-RXN)
   enzyme: AICAR transformylase, encoded by 000604F.G5, 000800F.G28, 000131F.G22, 003654F.G26, 000093F.G38
5. 5-formamido-1-(5-phospho-D-ribosyl)-imidazole-4-carboxamide => IMP + H2O (EC 3.5.4.10; IMPCYCLOHYDROLASE-RXN)
   enzyme: IMP cyclohydrolase, encoded by 000604F.G5, 000800F.G28, 000131F.G22, 003654F.G26, 000093F.G38

Genes (11): 010199F.G2, 000115F.G40, 003640F.G11, 002618F.G1, 000848F.G16, 000645F.G21, 000604F.G5, 000800F.G28, 000131F.G22, 003654F.G26, 000093F.G38

Identifier: PWY-6124
Synonyms: IMP biosynthesis II
Pathway class: Inosine-5'-phosphate Biosynthesis
Part of: superpathway of purine nucleotides de novo biosynthesis I
Linked pathways: 5-amino-1-(5-phospho-β-D-ribosyl)imidazole -> 5-Aminoimidazole Ribonucleotide Biosynthesis
Evidence in the reference record: computational

Summary (from the reference record of this pathway):
Summary from MetaCyc: De novo biosynthesis of purines starts with the synthesis of IMP, which can be converted to all other purines. In the bacterium Escherichia coli IMP is synthesized from 5-amino-1-(5-phospho-β-D-ribosyl)imidazole in 6 steps (see inosine-5'-phosphate biosynthesis I). In eukaryotes the pathway consists of only 5 steps. The difference is in the first two steps, which are replaced in eukaryotes with a single reaction. The first 3 steps of this pathway are catalyzed in the yeast Saccharomyces cerevisiae by individual enzymes, while the last two steps are catalyzed by a single multifunctional enzyme|. Saccharomyces cerevisiae possesses two isozymes of the multifunctional enzyme, encoded by the ADE16 and ADE17 genes. While these isozymes are indistinguishable with respect to activity, cellular location and subunit structure, they do differ in expression levels, and Ade17 is the major isozyme, accounting for approximately 90% activity[PMID 10877846, 9143321].
